Erythritol degradation in Falsiruegeria litorea R37

Class: Carbohydrate metabolism. Proteins placed by automatic annotation (unreviewed entries).

Member: L-erythrulose-1-phosphate isomerase (EC 5.3.1.33). Genes: tpiA (TRL7639_01639, A0A1Y5S8X4)
  L-erythrulose 1-phosphate = D-erythrulose 4-phosphate [RHEA:49588]
